Organism: Thiohalorhabdus denitrificans. Proteins placed by automatic annotation (unreviewed entries).

Member: gamma-glutamyltransferase (EC 2.3.2.2); glutathione gamma-glutamate hydrolase (EC 3.4.19.13). Genes: SAMN05661077_1046 (A0A1G5CGB0)
  an N-terminal (5-L-glutamyl)-[peptide] + an alpha-amino acid = 5-L-glutamyl amino acid + an N-terminal L-alpha-aminoacyl-[peptide] [RHEA:23904]
  glutathione + H2O = L-cysteinylglycine + L-glutamate [RHEA:28807]
  an S-substituted glutathione + H2O = an S-substituted L-cysteinylglycine + L-glutamate [RHEA:59468]

Pathway: glutathione metabolism (sulfur metabolism) in Thiohalorhabdus denitrificans.
